# Dbf4
Organism: Rattus norvegicus (translated from human by orthology)
Evidence: text mining, prediction, high-throughput screens or automatic expansion of pathway diagrams; not curated as such by hand
Identifier: A0A096MJF6

Text-mined or predicted regulation:
Transcription factors without a cited paper, each regulates transcription of Dbf4: A0A8I5ZMQ8, Egr1, Ets1, Foxa1, Gata3, Mitf [PAZAR, DoRothEA confidence D]; A0A8I6AE94, A6IQQ6, Tfdp1 [ReMap, DoRothEA confidence D]